A KEGG organism pathway
Organism: Xiphophorus hellerii (green swordtail) (Eukaryotes > Animals > Fishes > other Teleostei)
Genes are placed on KEGG's reference pathway by orthology. The organism may not use every step.

Interactions and regulation (reference wiring, genes placed by orthology):
adrb1 group (adrb1, adrb3a, htr4, htr5ab, htr6, htr7, htr7c, adora2ab, adora2aa, adora2b, drd5a) activates gnal/116711262 [GNAS]/116712312 [GNAL].
gnal/116711262 [GNAS]/116712312 [GNAL] activates adcy2a group (adcy2a, adcy2b, adcy3a, adcy3b, adcy7, adcy8, adcy9a, adcy9b, 116721781 [ADCY1], 116726292 [ADCY1], 116715629 [ADCY8], 116734023 [ADCY8]).
adcy2a group is linked to prkaca group (prkaca, prkacba, prkacaa, 116727897 [PKA]) via 3',5'-Cyclic AMP.
prkaca group inhibits pln2 by phosphorylation.
pln2 inhibits atp2a1l/atp2a3/atp2a2a.
atp2a1l/atp2a3/atp2a2a is linked to Calcium cation (relation type not given).
Calcium cation is linked to plcd1a group (plcd1a, plcd4a, plcd4b, plcd3a, 116721797 [PLCD]) and mcu (relation type not given).
plcd1a group is linked to itpr2 group (itpr2, 116710459 [ITPR1], 116736269 [ITPR2], 116718844 [ITPR3], 116718879 [ITPR3]) via D-myo-Inositol 1,4,5-trisphosphate.
plcd1a group is linked to prkcaa group (prkcaa, prkcab, prkcbb, prkcg, 116719433 [PRKCB]) via Diacylglycerol.
itpr2 group is linked to Calcium cation (relation type not given).
prkcaa group is linked to Calcium cation (relation type not given).
atp2b2 group (atp2b2, atp2b3b, atp2b1a, 116709418 [ATP2B], 116710278 [ATP2B]) is linked to Calcium cation (relation type not given).
stim1b group (stim1b, stim1a, stim2a, stim2b) activates orai1b/orai2/116729592 [ORAI1].
orai1b/orai2/116729592 [ORAI1] is linked to Calcium cation (relation type not given).
sln inhibits atp2a1l/atp2a3/atp2a2a.
The complex of vdac1 group (vdac1, vdac2, 116727265 [VDAC2], 116724016 [VDAC3]) + ppifa/116727317 [PPIF] + 116714316 [SLC25A4S]/si:dkey-251i10.1 is linked to Calcium cation (relation type not given).
tnnc2.1/tnnc2.2 is linked to Calcium cation (relation type not given).
cacna1c group (cacna1c, cacna1da, cacna1db, cacna1fa, cacna1fb, cacna1s) is linked to Calcium cation (relation type not given).
cacna1c group activates ryr2b group (ryr2b, ryr2a, ryr3, 116716537 [RYR1], 116728512 [RYR1], 116709039 [RYR3]).
ryr2b group is linked to Calcium cation (relation type not given).
cacna1ab group (cacna1ab, cacna1aa, cacna1ba, cacna1ea, 116724430 [CACNA1B], 116721673 [CACNA1E]) is linked to Calcium cation (relation type not given).
cacna1g group (cacna1g, cacna1ha, 116720298 [CACNA1I], 116735792 [CACNA1I]) is linked to Calcium cation (relation type not given).
grin1b group (grin1b, grin2aa, grin2da, grin3a, grin3bb, p2rx2, p2rx3a, p2rx3b, p2rx4b, p2rx5, p2rx7, 116708498 [GRIN3B]) is linked to Calcium cation (relation type not given).
116727675 [HRC] binds 116734042 [TRDN].
116727675 [HRC] binds atp2a1l/atp2a3/atp2a2a.
phkg1 group (phkg1, phkg2, phkb, phka2, phka1a) binds calm1a group (calm1a, calm2a, calml4a, calm1, calm3a).
calm1a group activates mylk5, pde1b/pde1cb/pde1a and adcy3a group (adcy3a, adcy3b, adcy8, 116721781 [ADCY1], 116726292 [ADCY1], 116715629 [ADCY8], 116734023 [ADCY8]).
calm1a group is linked to Calcium cation (relation type not given).
calm1a group binds nos1.
ppp3cb group (ppp3cb, ppp3ccb, ppp3ca, ppp3cca, ppp3r1, 116732205 [PPP3C]) binds calm1a group.
ppp3cb group activates nfatc1 group (nfatc1, nfatc2b, nfatc2a, nfatc3b, nfatc3a, nfatc4, 116716437 [NFATC1]) and tfeb by dephosphorylation.
camk1b group (camk1b, camk1da, camk2a, camk2g2, camk2d2, camk2b2, camk2b1, camk2d1, 116727229 [CAMK2], si:ch73-60h1.1) binds calm1a group.
egf group (egf, tgfa, pdgfab, pdgfd, pdgfc, fgf1a, fgf2, fgf8a, fgf16, fgf18a, fgf24, fgf20b, fgf3, fgf4, fgf7, fgf8b, fgf22, fgf10b, fgf5, fgf17, fgf6b, fgf19, fgf21, fgf23, vegfba, vegfab, vegfd, vegfc, ngfb, ngfa, hgfb, hgfa, mst1, gdnfa, 116720596 [PDGFA], 116720406 [PDGFB], 116728043 [FGF1], 116708651 [FGF], 116719427 [FGF], 116725092 [FGF], 116730770 [FGF], 116708647 [FGF23], 116716242 [VEGFC_D], 116729244 [GDNF]) activates egfra group (egfra, erbb2, erbb3a, erbb3b, erbb4b, pdgfra, pdgfrb, fgfr1a, fgfr3, fgfr4, flt1, kdrl, flt4, kdr, ntrk1, ntrk2b, ntrk2a, ntrk3b, met, mst1rb, ret, 116712093 [EGFR], si:ch73-383l1.1, 116728444 [PDGFRB], 116724736 [FGFR1], 116713566 [FGFR2], 116737512 [FGFR2], 116729603 [NTRK3], 116710647 [MST1R]).
egfra group activates plcg1/plcg2/116725415 [PLCG1].
plcg1/plcg2/116725415 [PLCG1] is linked to itpr2 group via D-myo-Inositol 1,4,5-trisphosphate.
plcg1/plcg2/116725415 [PLCG1] is linked to prkcaa group via Diacylglycerol.
f2r group (f2r, bdkrb1, adra1ab, adra1d, hrh1, htr2aa, htr2b, htr2cl1, agtr1b, cckbra, cxcr4, ednraa, ntsr1, tacr1b, tacr1a, tacr2, tacr3l, tacr3a, avpr1aa, oxtra, oxtrb, ptger3, ptgfr, tbxa2r, ptafr, trhr2, trhrb, ltb4r2b, grm1b, grm1a, grm5b, grm5a, 116724373 [F2R], 116709237 [BDKRB2], 116714336 [ADRA1B], 116721468 [CXCR4], 116733341 [EDNRA], 116713038 [LHCGR], 116719615 [PTGER1], 116736092 [PTGER1], 116719286 [TRHR], 116733698 [CYSLTR1]) activates gna11b group (gna11b, 116724051 [GNAQ], 116729575 [GNAQ], 116725378 [GNA11], 116729421 [GNA14], 116725376 [GNA15]).
gna11b group activates plcb2 group (plcb2, plcb3, plcb1l, plcb4b, 116712647 [PLCB]).
plcb2 group is linked to itpr2 group via D-myo-Inositol 1,4,5-trisphosphate.
plcb2 group is linked to prkcaa group via Diacylglycerol.
116708472 [TRBV]/116709251 [TRBV] activates plcg1/plcg2/116725415 [PLCG1].
plce1 is linked to itpr2 group via D-myo-Inositol 1,4,5-trisphosphate.
plce1 is linked to prkcaa group via Diacylglycerol.
plce1 is linked to 3',5'-Cyclic AMP (relation type not given).
116731787 [PLCZ] is linked to itpr2 group via D-myo-Inositol 1,4,5-trisphosphate.
116731787 [PLCZ] is linked to prkcaa group via Diacylglycerol.
ptk2bb/116715778 [PTK2B] is linked to Calcium cation (relation type not given).
116711401 [CD38]/116711499 [CD38]/116711986 [CD38] is linked to ryr2b group via Cyclic ADP-ribose.
116711401 [CD38]/116711499 [CD38]/116711986 [CD38] is linked to ATP and NADH (relation type not given).
116711401 [CD38]/116711499 [CD38]/116711986 [CD38] is linked to tpcn1/tpcn2 via Nicotinic acid adenine dinucleotide phosphate.
tpcn1/tpcn2 is linked to Calcium cation (relation type not given).
sphk2/sphk1 is linked to Sphingosine 1-phosphate (relation type not given).
1-Phosphatidyl-1D-myo-inositol 3,5-bisphosphate is linked to tpcn1/tpcn2 and mcoln1a group (mcoln1a, mcoln1b, mcoln2, mcoln3b) (relation type not given).
mcoln1a group is linked to Calcium cation (relation type not given).
itpka group (itpka, itpkb, itpkcb, 116709603 [ITPK], 116714669 [ITPK]) is linked to Calcium cation (relation type not given).

Genes:
phkg1 (116708153): phosphorylase kinase gamma subunit [K00871; EC 2.7.11.19]
phkg2 (116727743): phosphorylase kinase gamma subunit [K00871; EC 2.7.11.19]
mylk5 (116736178): myosin light chain kinase, smooth muscle-like isoform X1 [K00907; EC 2.7.11.18]
itpka (116708822): inositol-trisphosphate 3-kinase A isoform X1 [K00911; EC 2.7.1.127]
116709603: 1D-myo-inositol-triphosphate 3-kinase [K00911; EC 2.7.1.127]
116714669: 1D-myo-inositol-triphosphate 3-kinase [K00911; EC 2.7.1.127]
itpkb (116734279): inositol-trisphosphate 3-kinase B isoform X1 [K00911; EC 2.7.1.127]
itpkcb (116737547): inositol-trisphosphate 3-kinase C [K00911; EC 2.7.1.127]
116725415: 1-phosphatidylinositol 4,5-bisphosphate phosphodiesterase gamma-1-like [K01116; EC 3.1.4.11]
plcg1 (116728103): 1-phosphatidylinositol 4,5-bisphosphate phosphodiesterase gamma-1 [K01116; EC 3.1.4.11]
116711401: ADP-ribosyl cyclase/cyclic ADP-ribose hydrolase 1-like [K01242; EC 3.2.2.6, 2.4.99.20]
116711499: ADP-ribosyl cyclase/cyclic ADP-ribose hydrolase 1-like isoform X1 [K01242; EC 3.2.2.6, 2.4.99.20]
116711986: ADP-ribosyl cyclase/cyclic ADP-ribose hydrolase 1-like [K01242; EC 3.2.2.6, 2.4.99.20]
calm1a (116709445): calmodulin-1 [K02183]
calm2a (116713136): calmodulin-1 [K02183]
calml4a (116718639): calmodulin-like protein 4 [K02183]
calm1 (116733986): calmodulin-1 [K02183]
calm3a (116737319): calmodulin-3 [K02183]
ngfb (116709708): nerve growth factor, beta [K02582]
ngfa (116722050): nerve growth factor, beta [K02582]
prkcaa (116719536): protein kinase C alpha type isoform X1 [K02677; EC 2.7.11.13]
prkcab (116735303): protein kinase C alpha type isoform X1 [K02677; EC 2.7.11.13]
ntrk1 (116716954): neurotrophic tyrosine kinase receptor type 1 [K03176; EC 2.7.10.1]
116724373: coagulation factor II (thrombin) receptor [K03914]
f2r (116730157): coagulation factor II (thrombin) receptor [K03914]
bdkrb1 (116709235): B2 bradykinin receptor-like [K03916]
116709237: LOW QUALITY PROTEIN: B2 bradykinin receptor-like [K03916]
adra1ab (116724541): alpha-1A adrenergic receptor-like [K04135]
116714336: alpha-1A adrenergic receptor-like [K04136]
adra1d (116719639): adrenergic receptor alpha-1D [K04137]
adrb1 (116726735): adrenergic receptor beta-1 [K04141]
adrb3a (116730307): adrenergic receptor beta-3 [K04143]
hrh1 (116709796): histamine receptor H1 [K04149]
htr2aa (116723728): 5-hydroxytryptamine receptor 2 [K04157]
htr2b (116725877): 5-hydroxytryptamine receptor 2 [K04157]
htr2cl1 (116733281): 5-hydroxytryptamine receptor 2 [K04157]
htr4 (116714928): 5-hydroxytryptamine receptor 4 isoform X1 [K04160]
htr5ab (116712331): 5-hydroxytryptamine receptor 5 [K04161]
htr6 (116723349): 5-hydroxytryptamine receptor 6 [K04162]
htr7 (116712766): 5-hydroxytryptamine receptor 7 [K04163]
htr7c (116730390): 5-hydroxytryptamine receptor 7 [K04163]
agtr1b (116711776): type-1 angiotensin II receptor [K04166]
116721468: C-X-C chemokine receptor type 4-like isoform X1 [K04189]
cxcr4 (116723587): C-X-C chemokine receptor type 4 [K04189]
cckbra (116716103): cholecystokinin receptor-like [K04194]
ednraa (116720294): endothelin receptor type B-like [K04197]
116733341: endothelin receptor type B-like isoform X1 [K04197]
ntsr1 (116725285): neurotensin receptor 1 [K04211]
tacr1b (116724748): substance-P receptor-like isoform X1 [K04222]
tacr1a (116730228): substance-P receptor-like [K04222]
tacr2 (116718421): tachykinin receptor 2 [K04223]
tacr3l (116720216): tachykinin receptor 3 [K04224]
tacr3a (116720774): tachykinin receptor 3 [K04224]
avpr1aa (116709262): arg8-vasotocin receptor-like [K04226]
oxtra (116711026): oxytocin receptor [K04229]
oxtrb (116711113): oxytocin receptor [K04229]
116713038: lutropin-choriogonadotropic hormone receptor-like [K04248]
116719615: prostaglandin E2 receptor EP1 subtype-like [K04258]
116736092: prostaglandin E2 receptor EP1 subtype-like [K04258]
ptger3 (116725563): prostaglandin E receptor 3 [K04260]
ptgfr (116726275): prostaglandin F receptor [K04262]
tbxa2r (116726264): thromboxane A2 receptor [K04264]
adora2ab (116725084): adenosine receptor A2a [K04266]
adora2aa (116730485): adenosine receptor A2a [K04266]
adora2b (116728534): adenosine receptor A2b [K04267]
ptafr (116709419): platelet-activating factor receptor [K04279]
trhr2 (116711066): thyrotropin-releasing hormone receptor-like [K04282]
116719286: thyrotropin-releasing hormone receptor-like [K04282]
trhrb (116731139): thyrotropin-releasing hormone receptor-like [K04282]
ltb4r2b (116721989): leukotriene B4 receptor 2 [K04297]
116733698: cysteinyl leukotriene receptor 1-like [K04322]
cacna1ab (116720012): voltage-dependent P/Q-type calcium channel subunit alpha-1A isoform X1 [K04344]
cacna1aa (116735966): voltage-dependent calcium channel P/Q type alpha-1A [K04344]
prkaca (116719583): cAMP-dependent protein kinase catalytic subunit alpha [K04345; EC 2.7.11.11]
prkacba (116725606): cAMP-dependent protein kinase catalytic subunit beta isoform X1 [K04345; EC 2.7.11.11]
116727897: cAMP-dependent protein kinase catalytic subunit alpha-like [K04345; EC 2.7.11.11]
prkacaa (116736298): cAMP-dependent protein kinase catalytic subunit alpha isoform X1 [K04345; EC 2.7.11.11]
ppp3cb (116714401): serine/threonine-protein phosphatase 2B catalytic subunit [K04348; EC 3.1.3.16]
ppp3ccb (116724142): serine/threonine-protein phosphatase 2B catalytic subunit [K04348; EC 3.1.3.16]
ppp3ca (116728589): serine/threonine-protein phosphatase 2B catalytic subunit [K04348; EC 3.1.3.16]
ppp3cca (116729435): serine/threonine-protein phosphatase 2B catalytic subunit [K04348; EC 3.1.3.16]
116732205: serine/threonine-protein phosphatase 2B catalytic subunit [K04348; EC 3.1.3.16]
egf (116714467): pro-epidermal growth factor [K04357]
116708651: fibroblast growth factor [K04358]
fgf8a (116713784): fibroblast growth factor [K04358]
fgf16 (116713909): fibroblast growth factor 16 [K04358]
fgf18a (116714246): fibroblast growth factor 18 isoform X1 [K04358]
fgf24 (116714284): fibroblast growth factor [K04358]
fgf20b (116714572): fibroblast growth factor [K04358]
fgf3 (116719097): fibroblast growth factor 3 [K04358]
fgf4 (116719103): fibroblast growth factor 4 [K04358]
fgf7 (116719109): fibroblast growth factor 7 [K04358]
116719427: fibroblast growth factor [K04358]
fgf8b (116720180): fibroblast growth factor 8 [K04358]
116725092: fibroblast growth factor [K04358]
fgf22 (116725221): fibroblast growth factor [K04358]
fgf10b (116729278): fibroblast growth factor 10 [K04358]
fgf5 (116729300): fibroblast growth factor 5 [K04358]
fgf17 (116729319): fibroblast growth factor 17 [K04358]
116730770: fibroblast growth factor [K04358]
fgf6b (116736897): fibroblast growth factor [K04358]
116720596: platelet-derived growth factor subunit A [K04359]
pdgfab (116735865): platelet-derived growth factor subunit A [K04359]
ntrk2b (116724170): neurotrophic tyrosine kinase receptor type 2 [K04360; EC 2.7.10.1]
ntrk2a (116729328): BDNF/NT-3 growth factors receptor isoform X1 [K04360; EC 2.7.10.1]
116712093: epidermal growth factor receptor [K04361; EC 2.7.10.1]
egfra (116721778): epidermal growth factor receptor [K04361; EC 2.7.10.1]
116724736: fibroblast growth factor receptor 1-A-like [K04362; EC 2.7.10.1]
fgfr1a (116729276): fibroblast growth factor receptor 1 isoform X1 [K04362; EC 2.7.10.1]
pdgfra (116726146): platelet-derived growth factor receptor alpha [K04363; EC 2.7.10.1]
116716437: nuclear factor of activated T-cells, cytoplasmic 1 [K04446]
nfatc1 (116717747): nuclear factor of activated T-cells, cytoplasmic 1 isoform X1 [K04446]
camk2a (116712658): calcium/calmodulin-dependent protein kinase type II subunit alpha [K04515; EC 2.7.11.17]
camk2g2 (116713126): calcium/calmodulin-dependent protein kinase (CaM kinase) II [K04515; EC 2.7.11.17]
camk2d2 (116719622): calcium/calmodulin-dependent protein kinase (CaM kinase) II [K04515; EC 2.7.11.17]
camk2b2 (116724199): calcium/calmodulin-dependent protein kinase type II subunit beta isoform X1 [K04515; EC 2.7.11.17]
116727229: calcium/calmodulin-dependent protein kinase (CaM kinase) II [K04515; EC 2.7.11.17]
camk2b1 (116730414): calcium/calmodulin-dependent protein kinase (CaM kinase) II [K04515; EC 2.7.11.17]
camk2d1 (116732193): calcium/calmodulin-dependent protein kinase (CaM kinase) II [K04515; EC 2.7.11.17]
grm1b (116709324): metabotropic glutamate receptor 1 [K04603]
grm1a (116734017): metabotropic glutamate receptor 1 [K04603]
grm5b (116707754): metabotropic glutamate receptor 5 [K04604]
grm5a (116728119): metabotropic glutamate receptor 5 [K04604]
116711262: LOW QUALITY PROTEIN: guanine nucleotide-binding protein G(s) subunit alpha-like [K04632]
116712312: guanine nucleotide-binding protein G(olf) subunit alpha [K04633]
gnal (116721319): guanine nucleotide-binding protein G(olf) subunit alpha [K04633]
116724051: guanine nucleotide-binding protein subunit alpha-11-like [K04634]
116729575: guanine nucleotide-binding protein G(q) subunit alpha [K04634]
gna11b (116708893): guanine nucleotide-binding protein G(q) subunit alpha isoform X1 [K04635]
116725378: guanine nucleotide-binding protein subunit alpha-11-like [K04635]
116729421: guanine nucleotide-binding protein subunit alpha-14 [K04636]
116725376: guanine nucleotide-binding protein subunit alpha-15 [K04637]
sphk2 (116717124): sphingosine kinase [K04718; EC 2.7.1.91]
sphk1 (116720844): sphingosine kinase 1 [K04718; EC 2.7.1.91]
sphk1 (116736174): sphingosine kinase [K04718; EC 2.7.1.91]
116724430: voltage-dependent calcium channel N type alpha-1B [K04849]
cacna1ba (116730492): voltage-dependent calcium channel N type alpha-1B [K04849]
cacna1c (116736851): voltage-dependent calcium channel L type alpha-1C [K04850]
cacna1da (116710265): voltage-dependent calcium channel L type alpha-1D [K04851]
cacna1db (116725097): LOW QUALITY PROTEIN: voltage-dependent L-type calcium channel subunit alpha-1D [K04851]
116721673: voltage-dependent calcium channel R type alpha-1E [K04852]
cacna1ea (116725281): voltage-dependent R-type calcium channel subunit alpha-1E isoform X1 [K04852]
cacna1fa (116708807): voltage-dependent calcium channel L type alpha-1F [K04853]
cacna1fb (116722696): voltage-dependent calcium channel L type alpha-1F [K04853]
cacna1g (116726757): voltage-dependent calcium channel T type alpha-1G [K04854]
cacna1ha (116735267): voltage-dependent calcium channel T type alpha-1H [K04855]
116720298: voltage-dependent calcium channel T type alpha-1I [K04856]
116735792: voltage-dependent calcium channel T type alpha-1I [K04856]
cacna1s (116727080): voltage-dependent L-type calcium channel subunit alpha-1S [K04857]
116710459: inositol 1,4,5-trisphosphate receptor type 1-like isoform X1 [K04958]
itpr2 (116733729): LOW QUALITY PROTEIN: inositol 1,4,5-trisphosphate receptor type 2 [K04959]
116736269: LOW QUALITY PROTEIN: inositol 1,4,5-trisphosphate receptor type 2-like [K04959]
116718844: LOW QUALITY PROTEIN: inositol 1,4,5-trisphosphate receptor type 3-like [K04960]
116718879: LOW QUALITY PROTEIN: inositol 1,4,5-trisphosphate receptor type 3-like [K04960]
116716537: LOW QUALITY PROTEIN: ryanodine receptor 1-like [K04961]
116728512: ryanodine receptor 1-like isoform X1 [K04961]
ryr2b (116713398): ryanodine receptor 2 [K04962]
ryr2a (116727252): ryanodine receptor 2 [K04962]
116709039: ryanodine receptor 3 [K04963]
ryr3 (116733680): ryanodine receptor 3 [K04963]
mcoln1a (116720019): mucolipin 1 [K04992]
mcoln1b (116735638): mucolipin 1 [K04992]
mcoln2 (116726331): mucolipin 2 [K04993]
mcoln3b (116726029): mucolipin 3 [K04994]
erbb2 (116726742): receptor tyrosine-protein kinase erbB-2 isoform X1 [K05083; EC 2.7.10.1]
erbb3a (116710979): receptor tyrosine-protein kinase erbB-3 [K05084; EC 2.7.10.1]
erbb3b (116727336): receptor tyrosine-protein kinase erbB-3 [K05084; EC 2.7.10.1]
si:ch73-383l1.1 (116716082): receptor tyrosine-protein kinase erbB-4 isoform X1 [K05085; EC 2.7.10.1]
erbb4b (116723227): receptor tyrosine-protein kinase erbB-4 [K05085; EC 2.7.10.1]
pdgfrb (116713960): LOW QUALITY PROTEIN: platelet-derived growth factor receptor beta [K05089; EC 2.7.10.1]
116728444: platelet-derived growth factor receptor beta-like [K05089; EC 2.7.10.1]
116713566: fibroblast growth factor receptor 2-like isoform X1 [K05093; EC 2.7.10.1]
116737512: tyrosine kinase receptor Cad96Ca-like [K05093; EC 2.7.10.1]
fgfr3 (116708872): fibroblast growth factor receptor 3 isoform X1 [K05094; EC 2.7.10.1]
fgfr4 (116727805): fibroblast growth factor receptor 4-like isoform X1 [K05095; EC 2.7.10.1]
flt1 (116711908): vascular endothelial growth factor receptor 1 [K05096; EC 2.7.10.1]
kdrl (116714458): FMS-like tyrosine kinase 1 [K05096; EC 2.7.10.1]
flt4 (116714078): vascular endothelial growth factor receptor 3 [K05097; EC 2.7.10.1]
kdr (116726174): vascular endothelial growth factor receptor 2 isoform X1 [K05098; EC 2.7.10.1]
met (116709506): hepatocyte growth factor receptor isoform X1 [K05099; EC 2.7.10.1]
116710647: LOW QUALITY PROTEIN: macrophage-stimulating protein receptor-like [K05100; EC 2.7.10.1]
mst1rb (116710784): LOW QUALITY PROTEIN: macrophage-stimulating protein receptor [K05100; EC 2.7.10.1]
ntrk3b (116718351): neurotrophic tyrosine kinase, receptor type 3 [K05101; EC 2.7.10.1]
116729603: neurotrophic tyrosine kinase, receptor type 3 [K05101; EC 2.7.10.1]
ret (116713771): proto-oncogene tyrosine-protein kinase receptor Ret isoform X1 [K05126; EC 2.7.10.1]
grin1b (116729714): glutamate receptor ionotropic, NMDA 1-like isoform X1 [K05208]
grin2aa (116735181): glutamate receptor ionotropic, NMDA 2A [K05209]
grin2da (116731409): glutamate receptor ionotropic, NMDA 2D-like [K05212]
grin3a (116724061): glutamate receptor ionotropic, NMDA 3A [K05213]
116708498: glutamate receptor ionotropic, NMDA 3B [K05214]
grin3bb (116725689): glutamate receptor ionotropic, NMDA 3B [K05214]
p2rx2 (116729255): P2X purinoceptor 2 [K05216]
p2rx3a (116714033): P2X purinoceptor 3 [K05217]
p2rx3b (116720323): P2X purinoceptor 3 [K05217]
p2rx4b (116729281): P2X purinoceptor 4 [K05218]
p2rx5 (116728676): P2X purinoceptor 5 [K05219]
p2rx7 (116729283): P2X purinoceptor 7 [K05220]
vegfba (116714539): vascular endothelial growth factor B [K05448]
vegfab (116734034): vascular endothelial growth factor A isoform X1 [K05448]
116716242: vascular endothelial growth factor C/D [K05449]
vegfd (116718041): vascular endothelial growth factor D isoform X1 [K05449]
vegfc (116719310): vascular endothelial growth factor C [K05449]
pdgfd (116708226): platelet-derived growth factor D isoform X1 [K05450]
pdgfc (116714658): platelet-derived growth factor C [K05450]
gdnfa (116723814): glial cell line-derived neurotrophic factor [K05452]
116729244: glial cell derived neurotrophic factor [K05452]
hgfb (116711743): hepatocyte growth factor [K05460]
hgfa (116736982): hepatocyte growth factor [K05460]
drd5a (116711243): D(1B) dopamine receptor [K05840]
116709418: P-type Ca2+ transporter type 2B [K05850; EC 7.2.2.10]
116710278: P-type Ca2+ transporter type 2B [K05850; EC 7.2.2.10]
atp2b2 (116711109): P-type Ca2+ transporter type 2B [K05850; EC 7.2.2.10]
atp2b3b (116720760): P-type Ca2+ transporter type 2B [K05850; EC 7.2.2.10]
atp2b1a (116737112): P-type Ca2+ transporter type 2B [K05850; EC 7.2.2.10]
pln2 (116715565): phospholamban [K05852]
atp2a1l (116727003): sarcoplasmic/endoplasmic reticulum calcium ATPase 1 isoform X1 [K05853; EC 7.2.2.10]
atp2a3 (116728096): sarcoplasmic/endoplasmic reticulum calcium ATPase 3 isoform X1 [K05853; EC 7.2.2.10]
atp2a2a (116729358): sarcoplasmic/endoplasmic reticulum calcium ATPase 2 isoform X1 [K05853; EC 7.2.2.10]
plcd1a (116711585): 1-phosphatidylinositol 4,5-bisphosphate phosphodiesterase delta-1 isoform X1 [K05857; EC 3.1.4.11]
plcd4a (116715830): 1-phosphatidylinositol 4,5-bisphosphate phosphodiesterase delta-4-like isoform X1 [K05857; EC 3.1.4.11]
116721797: 1-phosphatidylinositol 4,5-bisphosphate phosphodiesterase delta-1-like isoform X1 [K05857; EC 3.1.4.11]
plcd4b (116723683): 1-phosphatidylinositol 4,5-bisphosphate phosphodiesterase delta-4 isoform X1 [K05857; EC 3.1.4.11]
plcd3a (116735359): 1-phosphatidylinositol 4,5-bisphosphate phosphodiesterase delta-3-A-like [K05857; EC 3.1.4.11]
plcb2 (116708418): 1-phosphatidylinositol 4,5-bisphosphate phosphodiesterase beta-2 [K05858; EC 3.1.4.11]
116712647: LOW QUALITY PROTEIN: 1-phosphatidylinositol 4,5-bisphosphate phosphodiesterase beta-1-like [K05858; EC 3.1.4.11]
plcb3 (116732702): 1-phosphatidylinositol 4,5-bisphosphate phosphodiesterase beta-3-like [K05858; EC 3.1.4.11]
plcb1l (116733614): 1-phosphatidylinositol 4,5-bisphosphate phosphodiesterase beta-1 [K05858; EC 3.1.4.11]
plcb4b (116733615): 1-phosphatidylinositol 4,5-bisphosphate phosphodiesterase beta-4 isoform X1 [K05858; EC 3.1.4.11]
plcg2 (116708435): 1-phosphatidylinositol 4,5-bisphosphate phosphodiesterase gamma-2 [K05859; EC 3.1.4.11]
plce1 (116727279): 1-phosphatidylinositol 4,5-bisphosphate phosphodiesterase epsilon-1 isoform X1 [K05860; EC 3.1.4.11]
116731787: 1-phosphatidylinositol 4,5-bisphosphate phosphodiesterase zeta-1-like [K05861; EC 3.1.4.11]
vdac1 (116728559): voltage-dependent anion channel protein 1 [K05862]
116714316: ADP/ATP translocase 2 [K05863]
si:dkey-251i10.1 (116728668): ADP/ATP translocase 3 [K05863]
si:ch73-60h1.1 (116725306): calcium/calmodulin-dependent protein kinase IV [K05869; EC 2.7.11.17]
116715778: protein-tyrosine kinase 2-beta-like isoform X1 [K05871; EC 2.7.10.2]
ptk2bb (116734185): protein-tyrosine kinase 2-beta-like isoform X1 [K05871; EC 2.7.10.2]
ppp3r1 (116713137): calcineurin subunit B type 1 [K06268]
phkb (116718614): phosphorylase kinase alpha/beta subunit [K07190]
phka2 (116718660): phosphorylase kinase alpha/beta subunit [K07190]
phka1a (116732851): phosphorylase kinase alpha/beta subunit [K07190]
116721781: adenylate cyclase 1 [K08041; EC 4.6.1.1]
116726292: adenylate cyclase 1 [K08041; EC 4.6.1.1]
adcy2a (116717194): adenylate cyclase 2 [K08042; EC 4.6.1.1]
adcy2b (116731245): adenylate cyclase 2 [K08042; EC 4.6.1.1]
adcy3a (116717093): adenylate cyclase type 3 isoform X1 [K08043; EC 4.6.1.1]
adcy3b (116733838): adenylate cyclase 3 [K08043; EC 4.6.1.1]
adcy7 (116718405): adenylate cyclase type 7 isoform X1 [K08047; EC 4.6.1.1]
116715629: adenylate cyclase 8 [K08048; EC 4.6.1.1]
adcy8 (116720923): adenylate cyclase type 8 isoform X1 [K08048; EC 4.6.1.1]
116734023: adenylate cyclase 8 [K08048; EC 4.6.1.1]
adcy9a (116719875): adenylate cyclase 9 [K08049; EC 4.6.1.1]
adcy9b (116735712): adenylate cyclase type 9 isoform X1 [K08049; EC 4.6.1.1]
tgfa (116709713): transforming growth factor, alpha [K08774]
camk1b (116710494): calcium/calmodulin-dependent protein kinase type 1-like isoform X1 [K08794; EC 2.7.11.17]
camk1da (116736809): calcium/calmodulin-dependent protein kinase type 1D [K08794; EC 2.7.11.17]
ppifa (116712756): peptidyl-prolyl cis-trans isomerase A-like [K09565; EC 5.2.1.8]
116727317: peptidyl-prolyl cis-trans isomerase A-like isoform X1 [K09565; EC 5.2.1.8]
116708472: T-cell receptor beta chain V region [K10785]
116709251: T-cell receptor beta chain V region [K10785]
tnnc2.1 (116723880): troponin C, skeletal muscle [K12042]
tnnc2.2 (116723885): troponin C, skeletal muscle-like [K12042]
nos1 (116729879): nitric oxide synthase, brain isoform X1 [K13240; EC 1.14.13.39]
pde1b (116711169): calcium/calmodulin-dependent 3',5'-cyclic nucleotide phosphodiesterase 1B isoform X1 [K13755; EC 3.1.4.17]
pde1cb (116721864): calcium/calmodulin-dependent 3',5'-cyclic nucleotide phosphodiesterase 1C isoform X1 [K13755; EC 3.1.4.17]
pde1a (116722538): calcium/calmodulin-dependent 3',5'-cyclic nucleotide phosphodiesterase 1A isoform X1 [K13755; EC 3.1.4.17]
tpcn2 (116719081): two pore calcium channel protein 2 [K14077]
vdac2 (116713238): voltage-dependent anion-selective channel protein 2 [K15040]
116727265: voltage-dependent anion-selective channel protein 2-like [K15040]
116724016: voltage-dependent anion-selective channel protein 3-like isoform X1 [K15041]
tfeb (116710872): transcription factor EB [K15590]
orai1b (116724169): calcium release-activated calcium channel protein 1 [K16056]
116729592: calcium release-activated calcium channel protein 1-like [K16056]
orai2 (116728237): protein orai-2 [K16057]
stim1b (116728240): stromal interaction molecule 1-like [K16059]
stim1a (116737278): stromal interaction molecule 1-like isoform X1 [K16059]
tpcn1 (116729701): two pore calcium channel protein 1 [K16896]
nfatc2b (116711090): nuclear factor of activated T-cells, cytoplasmic 2 [K17332]
nfatc2a (116717372): nuclear factor of activated T-cells, cytoplasmic 2 isoform X1 [K17332]
nfatc3b (116709016): nuclear factor of activated T-cells, cytoplasmic 3 [K17333]
nfatc3a (116718477): nuclear factor of activated T-cells, cytoplasmic 3 isoform X1 [K17333]
nfatc4 (116721965): nuclear factor of activated T-cells, cytoplasmic 4 [K17334]
116720406: platelet-derived growth factor subunit B [K17386]
stim2a (116720702): stromal interaction molecule 2 [K18196]
stim2b (116732874): stromal interaction molecule 2 [K18196]
fgf1a (116714009): fibroblast growth factor 1 [K18496]
116728043: fibroblast growth factor 1 [K18496]
fgf2 (116714813): fibroblast growth factor 2 [K18497]
116719433: classical protein kinase C beta type [K19662; EC 2.7.11.13]
prkcbb (116735978): protein kinase C beta type isoform X1 [K19662; EC 2.7.11.13]
prkcg (116716059): classical protein kinase C gamma type [K19663; EC 2.7.11.13]
mcu (116713020): calcium uniporter protein, mitochondrial [K20858]
116708647: fibroblast growth factor 23 [K22428]
fgf23 (116736895): fibroblast growth factor 23 [K22428]
fgf21 (116727681): fibroblast growth factor 21 [K22429]
fgf19 (116719100): fibroblast growth factor 19 [K22603]
sln (116708225): sarcolipin [K22642]
mst1 (116711225): hepatocyte growth factor-like protein [K23441]
116734042: triadin [K23449]
116727675: sarcoplasmic reticulum histidine-rich calcium-binding protein [K23450]

This pathway is Calcium signaling pathway - Xiphophorus hellerii (green swordtail).
KEGG pathway xhe04020
Class: Environmental Information Processing > Signal transduction
